A KEGG organism pathway
Organism: Drosophila mojavensis (Eukaryotes > Animals > Insects > Diptera)
Projected from a reference pathway through KEGG orthologs, so not all of it need apply to this organism.

Interactions and regulation (reference wiring, genes placed by orthology)
  Key: -> activation, -| inhibition, => induced expression, =| repressed expression, --- binding, -+- dissociation, ..> indirect effect, -/- lost interaction, ... state change.
  Dmoj_GI16838 [FNG] -> Dmoj_GI11173 [NOTCH1] (inhibition)
  Dmoj_GI11173 [NOTCH1] -> Dmoj_GI16357 [DTX]
  Dmoj_GI11173 [NOTCH1] is linked to Dmoj_GI13259 [RBPSUH] via Notch intracellular domain
  Dmoj_GI13259 [RBPSUH] => Dmoj_GI19174 [HEY]
  Dmoj_GI24477 [DLL] -> Dmoj_GI11173 [NOTCH1]
  Dmoj_GI10494 [JAG1] -> Dmoj_GI11173 [NOTCH1] (inhibition)
  Dmoj_GI20110 [PSENEN] -> Dmoj_GI11173 [NOTCH1]
  Dmoj_GI15711 [DVL] -| Dmoj_GI11173 [NOTCH1]

Genes
  Dmoj_GI24477: uncharacterized protein [K06051]
  Dmoj_GI10494: uncharacterized protein [K06052]
  Dmoj_GI16838: uncharacterized protein [K05948; EC 2.4.1.222]
  Dmoj_GI11173: uncharacterized protein [K02599]
  Dmoj_GI13259: uncharacterized protein [K06053]
  Dmoj_GI19174: uncharacterized protein [K09091]
  Dmoj_GI15711: uncharacterized protein [K02353]
  Dmoj_GI17641: uncharacterized protein, isoform
  Dmoj_GI16357: uncharacterized protein [K06058; EC 2.3.2.27]
  Dmoj_GI10801: uncharacterized protein, isoform
  Dmoj_GI13394: uncharacterized protein, isoform
  Dmoj_GI20110: uncharacterized protein [K06170]
  Dmoj_GI23992: uncharacterized protein, isoform

This pathway is Notch signaling pathway - Drosophila mojavensis.
KEGG pathway dmo04330
Class: Environmental Information Processing > Signal transduction
